Carbohydrates and related molecules in Listeria grayi DSM 20601
Subsystem of EMBL GEMs Listeria grayi DSM 20601, a genome-scale metabolic model of Listeria grayi DSM 20601. It holds 12 reactions and 10 genes.
The model file names no subsystems; reactions are grouped by the subsystem or pathway that their identifiers have in BiGG, VMH, KEGG or MetaCyc, so a group may be only a fragment of its pathway.

reaction | equation | compartment | EC | gene rule | PMID
ALDD31_1: Aldehyde dehydrogenase  aminoacetaldehyde  NAD | H2O + Nicotinamide adenine dinucleotide + Aminoacetaldehyde => Glycine + H+ + Nicotinamide adenine dinucleotide - reduced | cytosol | - | - | -
ARABRr: Arabinose reductase | L-Arabinose + H+ + Nicotinamide adenine dinucleotide phosphate - reduced <=> Nicotinamide adenine dinucleotide phosphate + L Arabinitol | cytosol | 1.1.1.2, 1.1.1.21 | WP_003754765.1 or EL241_RS10285 | -
BG_CELLB: Beta glucosidase  cellobiose | H2O + Cellobiose => 2 D-Glucose | extracellular space | 3.2.1.21, 3.2.1.74 | WP_003757318.1 | -
BG_MADG: Beta glucosidase  methyl alpha D glucoside | H2O + Alpha Methyl D glucoside => D-Glucose + Methanol | extracellular space | 3.2.1.21 | WP_003757318.1 | -
BG_MBDG: Beta glucosidase | H2O + Beta Methylglucoside => D-Glucose + Methanol | extracellular space | 3.2.1.21 | WP_003757318.1 | -
GLXCBL: Glyoxalate carboligase | 2 Glyoxylate + H+ => CO2 + 2 Hydroxy 3 oxopropanoate | cytosol | 4.1.1.47 | WP_003754740.1 | -
HOXPRx: 2 hydroxy 3 oxopropionate reductase  NAD | (R)-Glycerate + Nicotinamide adenine dinucleotide <=> H+ + Nicotinamide adenine dinucleotide - reduced + 2 Hydroxy 3 oxopropanoate | cytosol | 1.1.1, 1.1.1.60 | WP_003755000.1 | -
GNKr: Gluconokinase | ATP + D Gluconate => 6-Phospho-D-gluconate + ADP + H+ | cytosol | 2.7.1.12 | WP_003756917.1 | -
MLTG6: Maltodextrin glucosidase  dextrin | 2 H2O + Dextrin => 2 D-Glucose | cytosol | - | WP_003757525.1 | -
PGMT_B: B phosphoglucomutase | Beta D glucose 6 phosphate <=> Beta D Glucose 1 phosphate | cytosol | 5.4.2.6 | WP_003757457.1 | -
S6PG: Salicin 6 phosphate glucohydrolase | H2O + Salicin 6-phosphate => D-Glucose 6-phosphate + 2 Hydroxymethyl phenol | cytosol | 3.2.1.86 | EL241_RS11010 or WP_003755900.1 | -
SUCD5_BS: Succinate dehydrogenase | Flavin adenine dinucleotide reduced [cytosol] + 2 H+ [extracellular space] + Menaquinone 7 [cytosol] => Flavin adenine dinucleotide oxidized [cytosol] + 2 H+ [cytosol] + Menaquinol 7 [cytosol] | several | - | - | -

Genes: WP_003754765.1, EL241_RS10285, WP_003757318.1, WP_003754740.1, WP_003756917.1, WP_003755000.1, WP_003757525.1, WP_003757457.1, EL241_RS11010, WP_003755900.1